Rsa1.0_02628.1_g00006.1 targets
Raphanus sativus, PlantRegMap

Method: promoter motif matches that lie in conserved elements or pass the FunTFBS conservation filter

Targets with a functional binding site (FunTFBS) (91):
Rsa1.0_02666.1_g00004.1, Rsa1.0_00154.1_g00011.1, Rsa1.0_05621.1_g00001.1, Rsa1.0_04535.1_g00006.1, Rsa1.0_00178.1_g00005.1, Rsa1.0_00356.1_g00017.1, Rsa1.0_00601.1_g00016.1, Rsa1.0_03723.1_g00002.1, Rsa1.0_00038.1_g00045.1, Rsa1.0_02848.1_g00007.1, Rsa1.0_00811.1_g00001.1, Rsa1.0_00081.1_g00009.1, Rsa1.0_05548.1_g00002.1, Rsa1.0_01156.1_g00009.1, Rsa1.0_00577.1_g00016.1, Rsa1.0_00819.1_g00012.1, Rsa1.0_00083.1_g00017.1, Rsa1.0_00349.1_g00016.1, Rsa1.0_04021.1_g00002.1, Rsa1.0_00101.1_g00012.1, Rsa1.0_00195.1_g00008.1, Rsa1.0_03660.1_g00001.1, Rsa1.0_00877.1_g00004.1, Rsa1.0_02377.1_g00004.1, Rsa1.0_01828.1_g00005.1,
Rsa1.0_00948.1_g00005.1, Rsa1.0_05134.1_g00001.1, Rsa1.0_00085.1_g00007.1, Rsa1.0_01419.1_g00017.1, Rsa1.0_06912.1_g00004.1, Rsa1.0_01437.1_g00008.1, Rsa1.0_03956.1_g00004.1, Rsa1.0_04821.1_g00003.1, Rsa1.0_04456.1_g00003.1, Rsa1.0_04288.1_g00004.1, Rsa1.0_00235.1_g00024.1, Rsa1.0_00111.1_g00001.1, Rsa1.0_02772.1_g00002.1, Rsa1.0_00093.1_g00004.1, Rsa1.0_00047.1_g00017.1, Rsa1.0_00079.1_g00023.1, Rsa1.0_02648.1_g00007.1, Rsa1.0_00201.1_g00021.1, Rsa1.0_02046.1_g00009.1, Rsa1.0_00111.1_g00057.1, Rsa1.0_00419.1_g00018.1, Rsa1.0_00191.1_g00001.1, Rsa1.0_01751.1_g00006.1, Rsa1.0_05206.1_g00003.1, Rsa1.0_02222.1_g00006.1,
Rsa1.0_01004.1_g00012.1, Rsa1.0_00600.1_g00013.1, Rsa1.0_01441.1_g00007.1, Rsa1.0_03623.1_g00002.1, Rsa1.0_06190.1_g00002.1, Rsa1.0_00079.1_g00026.1, Rsa1.0_00257.1_g00001.1, Rsa1.0_00651.1_g00004.1, Rsa1.0_00349.1_g00017.1, Rsa1.0_00449.1_g00007.1, Rsa1.0_06092.1_g00004.1, Rsa1.0_00779.1_g00011.1, Rsa1.0_00377.1_g00010.1, Rsa1.0_03775.1_g00004.1, Rsa1.0_00837.1_g00004.1, Rsa1.0_00020.1_g00004.1, Rsa1.0_01245.1_g00007.1, Rsa1.0_00354.1_g00019.1, Rsa1.0_00038.1_g00048.1, Rsa1.0_03328.1_g00002.1, Rsa1.0_00303.1_g00004.1, Rsa1.0_01510.1_g00006.1, Rsa1.0_00116.1_g00035.1, Rsa1.0_00237.1_g00043.1, Rsa1.0_00079.1_g00024.1,
Rsa1.0_03261.1_g00004.1, Rsa1.0_00111.1_g00002.1, Rsa1.0_02356.1_g00002.1, Rsa1.0_03602.1_g00002.1, Rsa1.0_03602.1_g00001.1, Rsa1.0_00668.1_g00012.1, Rsa1.0_01081.1_g00011.1, Rsa1.0_02239.1_g00004.1, Rsa1.0_01614.1_g00003.1, Rsa1.0_06737.1_g00002.1, Rsa1.0_05083.1_g00002.1, Rsa1.0_00710.1_g00014.1, Rsa1.0_00079.1_g00027.1, Rsa1.0_00651.1_g00005.1, Rsa1.0_00094.1_g00013.1, Rsa1.0_03617.1_g00001.1

Targets with a motif in a conserved element (315):
Rsa1.0_00001.1_g00004.1, Rsa1.0_00001.1_g00057.1, Rsa1.0_00004.1_g00030.1, Rsa1.0_00009.1_g00040.1, Rsa1.0_00014.1_g00003.1, Rsa1.0_00015.1_g00084.1, Rsa1.0_00017.1_g00007.1, Rsa1.0_00018.1_g00002.1, Rsa1.0_00021.1_g00007.1, Rsa1.0_00028.1_g00017.1, Rsa1.0_00031.1_g00034.1, Rsa1.0_00038.1_g00002.1, Rsa1.0_00040.1_g00056.1, Rsa1.0_00042.1_g00006.1, Rsa1.0_00042.1_g00008.1, Rsa1.0_00044.1_g00013.1, Rsa1.0_00045.1_g00066.1, Rsa1.0_00050.1_g00024.1, Rsa1.0_00051.1_g00022.1, Rsa1.0_00053.1_g00043.1, Rsa1.0_00055.1_g00038.1, Rsa1.0_00055.1_g00056.1, Rsa1.0_00058.1_g00001.1, Rsa1.0_00060.1_g00015.1, Rsa1.0_00064.1_g00030.1,
Rsa1.0_00064.1_g00033.1, Rsa1.0_00067.1_g00037.1, Rsa1.0_00067.1_g00053.1, Rsa1.0_00070.1_g00032.1, Rsa1.0_00075.1_g00009.1, Rsa1.0_00082.1_g00001.1, Rsa1.0_00087.1_g00005.1, Rsa1.0_00088.1_g00005.1, Rsa1.0_00088.1_g00035.1, Rsa1.0_00089.1_g00002.1, Rsa1.0_00092.1_g00028.1, Rsa1.0_00093.1_g00039.1, Rsa1.0_00100.1_g00018.1, Rsa1.0_00100.1_g00046.1, Rsa1.0_00107.1_g00071.1, Rsa1.0_00109.1_g00013.1, Rsa1.0_00112.1_g00019.1, Rsa1.0_00113.1_g00017.1, Rsa1.0_00116.1_g00002.1, Rsa1.0_00117.1_g00015.1, Rsa1.0_00122.1_g00034.1, Rsa1.0_00127.1_g00008.1, Rsa1.0_00127.1_g00022.1, Rsa1.0_00129.1_g00024.1, Rsa1.0_00129.1_g00027.1,
Rsa1.0_00140.1_g00006.1, Rsa1.0_00142.1_g00004.1, Rsa1.0_00145.1_g00022.1, Rsa1.0_00145.1_g00029.1, Rsa1.0_00152.1_g00020.1, Rsa1.0_00157.1_g00027.1, Rsa1.0_00157.1_g00040.1, Rsa1.0_00159.1_g00049.1, Rsa1.0_00168.1_g00005.1, Rsa1.0_00170.1_g00017.1, Rsa1.0_00171.1_g00020.1, Rsa1.0_00172.1_g00001.1, Rsa1.0_00179.1_g00003.1, Rsa1.0_00182.1_g00008.1, Rsa1.0_00182.1_g00011.1, Rsa1.0_00185.1_g00008.1, Rsa1.0_00199.1_g00014.1, Rsa1.0_00205.1_g00033.1, Rsa1.0_00211.1_g00027.1, Rsa1.0_00213.1_g00007.1, Rsa1.0_00215.1_g00008.1, Rsa1.0_00224.1_g00005.1, Rsa1.0_00236.1_g00003.1, Rsa1.0_00237.1_g00022.1, Rsa1.0_00239.1_g00016.1,
Rsa1.0_00240.1_g00025.1, Rsa1.0_00245.1_g00019.1, Rsa1.0_00251.1_g00034.1, Rsa1.0_00252.1_g00017.1, Rsa1.0_00256.1_g00010.1, Rsa1.0_00265.1_g00001.1, Rsa1.0_00273.1_g00025.1, Rsa1.0_00273.1_g00042.1, Rsa1.0_00302.1_g00018.1, Rsa1.0_00302.1_g00022.1, Rsa1.0_00308.1_g00006.1, Rsa1.0_00310.1_g00014.1, Rsa1.0_00313.1_g00004.1, Rsa1.0_00316.1_g00016.1, Rsa1.0_00324.1_g00004.1, Rsa1.0_00327.1_g00004.1, Rsa1.0_00327.1_g00006.1, Rsa1.0_00336.1_g00029.1, Rsa1.0_00337.1_g00005.1, Rsa1.0_00341.1_g00038.1, Rsa1.0_00354.1_g00018.1, Rsa1.0_00355.1_g00001.1, Rsa1.0_00361.1_g00016.1, Rsa1.0_00365.1_g00018.1, Rsa1.0_00383.1_g00036.1,
Rsa1.0_00384.1_g00004.1, Rsa1.0_00385.1_g00019.1, Rsa1.0_00403.1_g00009.1, Rsa1.0_00414.1_g00007.1, Rsa1.0_00416.1_g00005.1, Rsa1.0_00423.1_g00014.1, Rsa1.0_00437.1_g00012.1, Rsa1.0_00437.1_g00013.1, Rsa1.0_00442.1_g00002.1, Rsa1.0_00449.1_g00012.1, Rsa1.0_00453.1_g00009.1, Rsa1.0_00453.1_g00010.1, Rsa1.0_00454.1_g00012.1, Rsa1.0_00467.1_g00010.1, Rsa1.0_00467.1_g00020.1, Rsa1.0_00473.1_g00018.1, Rsa1.0_00486.1_g00006.1, Rsa1.0_00486.1_g00012.1, Rsa1.0_00491.1_g00014.1, Rsa1.0_00503.1_g00011.1, Rsa1.0_00510.1_g00005.1, Rsa1.0_00529.1_g00002.1, Rsa1.0_00540.1_g00014.1, Rsa1.0_00564.1_g00012.1, Rsa1.0_00576.1_g00010.1,
Rsa1.0_00612.1_g00014.1, Rsa1.0_00612.1_g00015.1, Rsa1.0_00637.1_g00003.1, Rsa1.0_00639.1_g00002.1, Rsa1.0_00639.1_g00003.1, Rsa1.0_00639.1_g00008.1, Rsa1.0_00661.1_g00006.1, Rsa1.0_00661.1_g00007.1, Rsa1.0_00672.1_g00002.1, Rsa1.0_00672.1_g00006.1, Rsa1.0_00675.1_g00017.1, Rsa1.0_00679.1_g00013.1, Rsa1.0_00683.1_g00015.1, Rsa1.0_00709.1_g00011.1, Rsa1.0_00712.1_g00011.1, Rsa1.0_00713.1_g00009.1, Rsa1.0_00713.1_g00010.1, Rsa1.0_00730.1_g00005.1, Rsa1.0_00734.1_g00004.1, Rsa1.0_00736.1_g00006.1, Rsa1.0_00740.1_g00007.1, Rsa1.0_00743.1_g00010.1, Rsa1.0_00752.1_g00011.1, Rsa1.0_00762.1_g00010.1, Rsa1.0_00773.1_g00012.1,
Rsa1.0_00786.1_g00010.1, Rsa1.0_00810.1_g00011.1, Rsa1.0_00812.1_g00003.1, Rsa1.0_00835.1_g00002.1, Rsa1.0_00873.1_g00003.1, Rsa1.0_00882.1_g00004.1, Rsa1.0_00913.1_g00005.1, Rsa1.0_00946.1_g00007.1, Rsa1.0_00950.1_g00011.1, Rsa1.0_00977.1_g00017.1, Rsa1.0_00989.1_g00002.1, Rsa1.0_00989.1_g00003.1, Rsa1.0_01029.1_g00002.1, Rsa1.0_01052.1_g00001.1, Rsa1.0_01053.1_g00004.1, Rsa1.0_01059.1_g00002.1, Rsa1.0_01077.1_g00010.1, Rsa1.0_01097.1_g00007.1, Rsa1.0_01110.1_g00006.1, Rsa1.0_01157.1_g00005.1, Rsa1.0_01159.1_g00005.1, Rsa1.0_01161.1_g00008.1, Rsa1.0_01182.1_g00009.1, Rsa1.0_01204.1_g00001.1, Rsa1.0_01204.1_g00002.1,
Rsa1.0_01214.1_g00009.1, Rsa1.0_01214.1_g00010.1, Rsa1.0_01219.1_g00009.1, Rsa1.0_01226.1_g00002.1, Rsa1.0_01249.1_g00022.1, Rsa1.0_01254.1_g00005.1, Rsa1.0_01285.1_g00002.1, Rsa1.0_01306.1_g00005.1, Rsa1.0_01312.1_g00004.1, Rsa1.0_01339.1_g00008.1, Rsa1.0_01357.1_g00009.1, Rsa1.0_01372.1_g00006.1, Rsa1.0_01376.1_g00009.1, Rsa1.0_01420.1_g00003.1, Rsa1.0_01444.1_g00012.1, Rsa1.0_01448.1_g00006.1, Rsa1.0_01450.1_g00003.1, Rsa1.0_01452.1_g00010.1, Rsa1.0_01458.1_g00014.1, Rsa1.0_01460.1_g00008.1, Rsa1.0_01472.1_g00006.1, Rsa1.0_01502.1_g00008.1, Rsa1.0_01525.1_g00007.1, Rsa1.0_01527.1_g00001.1, Rsa1.0_01528.1_g00001.1,
Rsa1.0_01531.1_g00003.1, Rsa1.0_01537.1_g00001.1, Rsa1.0_01537.1_g00021.1, Rsa1.0_01592.1_g00003.1, Rsa1.0_01618.1_g00006.1, Rsa1.0_01630.1_g00002.1, Rsa1.0_01654.1_g00006.1, Rsa1.0_01667.1_g00002.1, Rsa1.0_01696.1_g00013.1, Rsa1.0_01733.1_g00001.1, Rsa1.0_01733.1_g00002.1, Rsa1.0_01782.1_g00010.1, Rsa1.0_01868.1_g00001.1, Rsa1.0_01890.1_g00004.1, Rsa1.0_01919.1_g00003.1, Rsa1.0_01933.1_g00001.1, Rsa1.0_01947.1_g00002.1, Rsa1.0_01976.1_g00007.1, Rsa1.0_01981.1_g00006.1, Rsa1.0_01991.1_g00004.1, Rsa1.0_02020.1_g00008.1, Rsa1.0_02036.1_g00005.1, Rsa1.0_02041.1_g00002.1, Rsa1.0_02043.1_g00010.1, Rsa1.0_02043.1_g00011.1,
Rsa1.0_02104.1_g00001.1, Rsa1.0_02204.1_g00009.1, Rsa1.0_02204.1_g00010.1, Rsa1.0_02230.1_g00002.1, Rsa1.0_02236.1_g00007.1, Rsa1.0_02265.1_g00003.1, Rsa1.0_02295.1_g00008.1, Rsa1.0_02342.1_g00005.1, Rsa1.0_02347.1_g00002.1, Rsa1.0_02356.1_g00006.1, Rsa1.0_02362.1_g00002.1, Rsa1.0_02369.1_g00003.1, Rsa1.0_02398.1_g00011.1, Rsa1.0_02404.1_g00005.1, Rsa1.0_02411.1_g00004.1, Rsa1.0_02413.1_g00004.1, Rsa1.0_02477.1_g00004.1, Rsa1.0_02477.1_g00005.1, Rsa1.0_02493.1_g00001.1, Rsa1.0_02493.1_g00002.1, Rsa1.0_02541.1_g00005.1, Rsa1.0_02605.1_g00001.1, Rsa1.0_02628.1_g00006.1, Rsa1.0_02641.1_g00004.1, Rsa1.0_02648.1_g00009.1,
Rsa1.0_02676.1_g00002.1, Rsa1.0_02723.1_g00004.1, Rsa1.0_02727.1_g00001.1, Rsa1.0_02727.1_g00002.1, Rsa1.0_02772.1_g00008.1, Rsa1.0_02888.1_g00003.1, Rsa1.0_02888.1_g00004.1, Rsa1.0_02931.1_g00009.1, Rsa1.0_02964.1_g00002.1, Rsa1.0_02975.1_g00001.1, Rsa1.0_02976.1_g00006.1, Rsa1.0_02987.1_g00001.1, Rsa1.0_03054.1_g00002.1, Rsa1.0_03068.1_g00002.1, Rsa1.0_03100.1_g00002.1, Rsa1.0_03102.1_g00004.1, Rsa1.0_03107.1_g00004.1, Rsa1.0_03125.1_g00005.1, Rsa1.0_03171.1_g00004.1, Rsa1.0_03174.1_g00002.1, Rsa1.0_03187.1_g00002.1, Rsa1.0_03233.1_g00004.1, Rsa1.0_03336.1_g00004.1, Rsa1.0_03338.1_g00002.1, Rsa1.0_03382.1_g00004.1,
Rsa1.0_03414.1_g00004.1, Rsa1.0_03590.1_g00002.1, Rsa1.0_03673.1_g00007.1, Rsa1.0_03733.1_g00002.1, Rsa1.0_03790.1_g00004.1, Rsa1.0_03849.1_g00003.1, Rsa1.0_03852.1_g00001.1, Rsa1.0_03985.1_g00001.1, Rsa1.0_03995.1_g00001.1, Rsa1.0_04061.1_g00002.1, Rsa1.0_04085.1_g00001.1, Rsa1.0_04106.1_g00002.1, Rsa1.0_04184.1_g00001.1, Rsa1.0_04291.1_g00003.1, Rsa1.0_04300.1_g00003.1, Rsa1.0_04318.1_g00002.1, Rsa1.0_04500.1_g00002.1, Rsa1.0_04649.1_g00001.1, Rsa1.0_04670.1_g00002.1, Rsa1.0_05015.1_g00001.1, Rsa1.0_05032.1_g00003.1, Rsa1.0_05109.1_g00001.1, Rsa1.0_05110.1_g00001.1, Rsa1.0_05177.1_g00004.1, Rsa1.0_05262.1_g00003.1,
Rsa1.0_05464.1_g00001.1, Rsa1.0_05550.1_g00001.1, Rsa1.0_05583.1_g00002.1, Rsa1.0_05648.1_g00002.1, Rsa1.0_05755.1_g00004.1, Rsa1.0_05874.1_g00002.1, Rsa1.0_06009.1_g00003.1, Rsa1.0_06154.1_g00001.1, Rsa1.0_06344.1_g00003.1, Rsa1.0_06344.1_g00004.1, Rsa1.0_06586.1_g00003.1, Rsa1.0_06699.1_g00001.1, Rsa1.0_06753.1_g00002.1, Rsa1.0_06762.1_g00001.1, Rsa1.0_06989.1_g00003.1
